Gluconeogenesis in Aurantimicrobium minutum KNC

Genome GCF_002355535.1 (Actinomycetota); 3 of 6 orthologous groups present.

- PpsA, Phosphoenolpyruvate synthase/pyruvate phosphate dikinase (COG0574; EC 2.7.9.1;EC 2.7.9.2): AUMI_RS04905 (WP_231951707.1, 615 aa), AUMI_RS04910 (WP_096381970.1, 356 aa)
- PckG, Phosphoenolpyruvate carboxykinase, GTP-dependent (COG1274; EC 4.1.1.32): AUMI_RS05070 (WP_096382038.1, 624 aa)
- SuhB, Archaeal fructose-1,6-bisphosphatase (COG0483; EC 3.1.3.11): AUMI_RS01355 (WP_096380475.1, 299 aa), AUMI_RS07915 (WP_096383252.1, 269 aa)
Not found in this genome: PckA (COG1866), Fbp (COG0158), FbpC (COG3855)
